Organism: Punica granatum. Proteins placed by automatic annotation (unreviewed entries).

Sub-pathway: UDP-alpha-D-xylose from UDP-alpha-D-glucuronate
Step 1 of 1: UDP-glucuronate decarboxylase (EC 4.1.1.35). Genes: LOC116188279 (A0A218XRS6), LOC116189063 (A0A218XSC3), CRG98_005025 (A0A2I0L1Y0)
  UDP-alpha-D-glucuronate + H(+) = UDP-alpha-D-xylose + CO2 [RHEA:23916]

Not placed at a step:
Other members. Genes: CRG98_014558 (A0A218WGT3), CRG98_006610 (A0A218WZJ9), CRG98_017520 (A0A2I0K0Q8), CRG98_017521 (A0A2I0K0R4), CRG98_017522 (A0A2I0K0S1), CRG98_014557 (A0A2I0K958), CRG98_006612 (A0A2I0KX29), LOC116192655 (A0A6P8C363), LOC116208348 (A0A6P8DJS2), LOC116210806 (A0A6P8E6M9)

Pathway: UDP-alpha-D-xylose biosynthesis (nucleotide-sugar biosynthesis) in Punica granatum.
